One subsystem of Gut microbiome atlas model msp_0462, a genome-scale metabolic model of unclassified Ruminococcaceae (metagenomic species pangenome msp_0462): 56 reactions.
The model file names no subsystems; reactions are grouped by the subsystem or pathway that their identifiers have in BiGG, VMH, KEGG or MetaCyc, so a group may be only a fragment of its pathway.

1. ATP phosphohydrolase (protein-secreting), EC 3.6.1.3, 3.6.1.5, 3.6.1.8, 3.6.1.15, 3.6.3.1, 3.6.3.2, 3.6.3.3, 3.6.3.4, 3.6.3.5, 3.6.3.6, 3.6.3.7, 3.6.3.8, 3.6.3.9, 3.6.3.10, 3.6.3.11, 3.6.3.12, 3.6.3.14, 3.6.3.15, 3.6.3.16, 3.6.3.17, 3.6.3.18, 3.6.3.19, 3.6.3.20, 3.6.3.21, 3.6.3.22, 3.6.3.23, 3.6.3.24, 3.6.3.25, 3.6.3.26, 3.6.3.27, 3.6.3.28, 3.6.3.29, 3.6.3.30, 3.6.3.31, 3.6.3.32, 3.6.3.33, 3.6.3.34, 3.6.3.35, 3.6.3.36, 3.6.3.37, 3.6.3.38, 3.6.3.39, 3.6.3.40, 3.6.3.41, 3.6.3.42, 3.6.3.43, 3.6.3.44, 3.6.3.46, 3.6.3.47, 3.6.3.48, 3.6.3.49, 3.6.3.50, 3.6.3.51, 3.6.3.52, 3.6.3.53, 3.6.4.1, 3.6.4.2, 3.6.4.3, 3.6.4.4, 3.6.4.5, 3.6.4.6, 3.6.4.7, 3.6.4.8, 3.6.4.9, 3.6.4.10, 3.6.4.11, 3.6.1.-
   H2O + ATP -> ADP + Phosphate + H+  (cytosol)

2. ATP:AMP phosphotransferase, EC 2.7.4.3
   ATP + AMP <-> 2 ADP  (cytosol)

3. AMP phosphoribohydrolase, EC 3.2.2.4
   H2O + AMP <-> ribose-5-phosphate + Adenine  (cytosol)

4. AMP:pyrophosphate phosphoribosyltransferase, EC 2.4.2.7, 2.4.2.8
   PRPP + Adenine -> PPi + AMP  (cytosol)

5. Adenosine ribohydrolase, EC 3.2.2.1, 3.2.2.7, 3.2.2.8
   H2O + Adenosine <-> D-Ribose + Adenine  (cytosol)

6. Guanosine ribohydrolase, EC 3.2.2.1, 3.2.2.8
   H2O + Guanosine <-> D-Ribose + Guanine  (cytosol)

7. Inosine ribohydrolase, EC 3.2.2.1, 3.2.2.2, 3.2.2.8
   H2O + Inosine <-> D-Ribose + HYXN  (cytosol)

8. Xanthosine ribohydrolase, EC 3.2.2.1, 3.2.2.8
   H2O + Xanthosine <-> D-Ribose + XAN  (cytosol)

9. XMP:pyrophosphate phosphoribosyltransferase, EC 2.4.2.22, 2.4.2.8
   PRPP + XAN -> PPi + XMP  (cytosol)

10. IMP:NAD+ oxidoreductase, EC 1.1.1.205
   H2O + NAD + IMP <-> NADH + H+ + XMP  (cytosol)

11. Xanthosine-5'-phosphate:ammonia ligase (AMP-forming), EC 6.3.4.1, 6.3.5.2
   ATP + NH3 + XMP <-> PPi + AMP + H+ + GMP  (cytosol)

12. ATP:(d)GMP phosphotransferase, EC 2.7.4.8
   ATP + GMP <-> ADP + GDP  (cytosol)

13. Guanosine 5'-monophosphate phosphohydrolase, EC 3.1.3.5, 3.1.3.5
   H2O + GMP -> Phosphate + H+ + Guanosine  (cytosol)

14. guanosine:orthophosphate ribosyltransferase, EC 2.4.2.1, 2.4.2.15
   Phosphate + H+ + Guanosine <-> Guanine + Ribose 1-phosphate  (cytosol)

15. GMP:pyrophosphate phosphoribosyltransferase, EC 2.4.2.7, 2.4.2.8, 2.4.2.22
   PRPP + Guanine -> PPi + GMP  (cytosol)

16. Guanine aminohydrolase, EC 3.5.4.3
   H2O + H+ + Guanine -> NH3 + XAN  (cytosol)

17. Xanthosine:orthophosphate ribosyltransferase, EC 2.4.2.1
   Phosphate + H+ + Xanthosine <-> XAN + Ribose 1-phosphate  (cytosol)

18. Adenosine:orthophosphate ribosyltransferase, EC 2.4.2.1
   Phosphate + H+ + Adenosine <-> Adenine + Ribose 1-phosphate  (cytosol)

19. Deoxyadenosine:orthophosphate ribosyltransferase, EC 2.4.2.1, 2.4.2.4
   Phosphate + H+ + Deoxyadenosine <-> Adenine + deoxyribose-1-phosphate  (cytosol)

20. Deoxyguanosine:orthophosphate ribosyltransferase, EC 2.4.2.1, 2.4.2.4
   Phosphate + H+ + Deoxyguanosine <-> Guanine + deoxyribose-1-phosphate  (cytosol)

21. Deoxyinosine:orthophosphate ribosyltransferase, EC 2.4.2.1, 2.4.2.4
   Phosphate + H+ + Deoxyinosine <-> HYXN + deoxyribose-1-phosphate  (cytosol)

22. IMP:pyrophosphate phosphoribosyltransferase, EC 2.4.2.8
   PRPP + HYXN -> PPi + IMP  (cytosol)

23. Inosine 5'-monophosphate phosphohydrolase, EC 3.1.3.5, 3.1.3.5
   H2O + IMP -> Phosphate + H+ + Inosine  (cytosol)

24. inosine:orthophosphate ribosyltransferase, EC 2.4.2.1, 2.4.2.15
   Phosphate + H+ + Inosine <-> HYXN + Ribose 1-phosphate  (cytosol)

25. IMP 1,2-hydrolase (decyclizing), EC 3.5.4.10
   H2O + IMP <-> FAICAR  (cytosol)

26. IMP:L-aspartate ligase (GDP-forming), EC 6.3.4.4
   GTP + L-Aspartate + IMP <-> Phosphate + GDP + 2 H+ + Adenylosuccinate  (cytosol)

27. N6-(1,2-Dicarboxyethyl)AMP AMP-lyase, EC 4.3.2.2
   Adenylosuccinate <-> AMP + Fumarate  (cytosol)

28. 1-(5'-Phosphoribosyl)-5-amino-4-(N-succinocarboxamide)-imidazole, EC 4.3.2.2
   SAICAR <-> Fumarate + AICAR  (cytosol)

29. 10-Formyltetrahydrofolate:5'-phosphoribosyl-5-amino-4-, EC 2.1.2.3
   10-Formyltetrahydrofolate + AICAR -> Tetrahydrofolate + FAICAR  (cytosol)

30. Xanthosine-5'-phosphate:L-glutamine amido-ligase (AMP-forming), EC 6.3.5.2
   H2O + ATP + L-Glutamine + XMP -> PPi + AMP + L-Glutamate + H+ + GMP  (cytosol)

31. Xanthosine 5'-phosphate phosphohydrolase, EC 3.1.3.5, 3.1.3.5
   H2O + XMP -> Phosphate + H+ + Xanthosine  (cytosol)

32. Adenosine 5'-monophosphate phosphohydrolase, EC 3.1.3.5, 3.1.3.5
   H2O + AMP -> Phosphate + H+ + Adenosine  (cytosol)

33. P1,P4-Bis(5'-adenosyl) tetraphosphate nucleotidohydrolase, EC 3.6.1.17
   H2O + AppppA -> ATP + AMP  (cytosol)

34. Guanosine 5'-triphosphate pyrophosphohydrolase, EC 3.6.1.8, 3.6.1.19
   H2O + GTP -> PPi + GMP  (cytosol)

35. ATP:GTP 3'-pyrophosphotransferase, EC 2.7.6.5
   ATP + GTP -> AMP + Guanosine 5'-triphosphate,3'-diphosphate  (cytosol)

36. GTP:pyruvate O2-phosphotransferase, EC 2.7.1.40
   GDP + Phosphoenolpyruvate -> Pyruvate + GTP  (cytosol)

37. Inosine 5'-triphosphate pyrophosphohydrolase, EC 3.6.1.8, 3.6.1.19
   H2O + ITP -> PPi + IMP  (cytosol)

38. ADPribose ribophosphohydrolase, EC 3.6.1.13
   H2O + ADPribose -> AMP + ribose-5-phosphate  (cytosol)

39. 5-Phosphoribosylamine:pyrophosphate phosphoribosyltransferase, EC 2.4.2.14
   H2O + L-Glutamine + PRPP -> PPi + L-Glutamate + 5-Phosphoribosylamine  (cytosol)

40. 5-Phospho-D-ribosylamine:glycine ligase (ADP-forming), EC 6.3.4.13
   ATP + Glycine + 5-Phosphoribosylamine -> ADP + Phosphate + H+ + GAR  (cytosol)

41. 10-Formyltetrahydrofolate:5'-phosphoribosylglycinamide, EC 2.1.2.2
   10-Formyltetrahydrofolate + GAR -> H+ + Tetrahydrofolate + N-Formyl-GAR  (cytosol)

42. 5'-Phosphoribosylformylglycinamide:L-glutamine amido-ligase, EC 6.3.5.3
   H2O + ATP + L-Glutamine + N-Formyl-GAR -> ADP + Phosphate + L-Glutamate + H+ + 5'-Phosphoribosylformylglycinamidine  (cytosol)

43. 2-(Formamido)-N1-(5-phosphoribosyl)acetamidine cyclo-ligase, EC 6.3.3.1
   ATP + 5'-Phosphoribosylformylglycinamidine <-> ADP + Phosphate + H+ + AIR  (cytosol)

44. P1,P4-Bis(5'-nucleosyl)-tetraphosphate nucleotidohydrolase, EC 3.6.1.17
   H2O + GppppG -> GTP + GMP  (cytosol)

45. P1,P4-Bis(5'-nucleosyl)-tetraphosphate nucleotidohydrolase, EC 3.6.1.17
   H2O + XppppX -> XMP + XTP  (cytosol)

46. XTP pyrophosphohydrolase, EC 3.6.1.19
   H2O + XTP -> PPi + XMP  (cytosol)

47. 2'-Deoxyinosine-5'-triphosphate pyrophosphohydrolase, EC 3.6.1.19
   H2O + dITP -> PPi + dIMP  (cytosol)

48. 1-(5'-Phosphoribosyl)-5-amino-4-imidazolecarboxamide:pyrophosphate, EC 2.4.2.7
   PRPP + 5-Amino-4-imidazolecarboxyamide -> PPi + AICAR  (cytosol)

49. 1-(5-Phosphoribosyl)-5-amino-4-carboxyimidazole:L-aspartate ligase, EC 6.3.2.6
   ATP + L-Aspartate + 5'-Phosphoribosyl-4-carboxy-5-aminoimidazole -> ADP + Phosphate + 2 H+ + SAICAR  (cytosol)

50. 5-carboxyamino-1-(5-phospho-D-ribosyl)imidazole carboxymutase, EC 5.4.99.18
   5'-Phosphoribosyl-4-carboxy-5-aminoimidazole -> H+ + 5-phosphoribosyl-5-carboxyaminoimidazole  (cytosol)

51. Ribonucleotide reductase: GTP, EC 1.17.4.2
   GTP + trdrd -> H2O + dGTP + trdox  (cytosol)

52. 2'-Deoxyguanosine 5'-triphosphate pyrophosphohydrolase, EC 3.6.1.19
   H2O + dGTP -> PPi + dGMP  (cytosol)

53. 2'-Deoxyguanosine 5'-monophosphate phosphohydrolase, EC 3.1.3.5, 3.1.3.5
   H2O + dGMP -> Phosphate + H+ + Deoxyguanosine  (cytosol)

54. dGTP triphosphohydrolase, EC 3.1.5.1
   H+ + Deoxyguanosine + Triphosphate -> H2O + dGTP  (cytosol)

55. ATP:(d)GMP phosphotransferase, EC 2.7.4.12, 2.7.4.8
   ATP + dGMP <-> ADP + dGDP  (cytosol)

56. dATP:pyruvate O2-phosphotransferase, EC 2.7.1.40
   Phosphoenolpyruvate + dGDP -> Pyruvate + dGTP  (cytosol)

Subsystem: Purine metabolism